Pathway: Pyrimidine metabolism - Pseudochrobactrum sp. XF203
KEGG pathway psxf00240
Organism: Pseudochrobactrum sp. XF203 (Prokaryotes > Bacteria > Alphaproteobacteria > Pseudochrobactrum)
Genes are placed on KEGG's reference pathway by orthology. The organism may not use every step.
Class: Metabolism > Nucleotide metabolism

Pyrimidine degradation, uracil => beta-alanine, thymine => 3-aminoisobutanoate (module M00046, complete in this genome):
(1) Uracil <=> 5,6-Dihydrouracil. 5,6-Dihydrouracil + NAD+ <=> Uracil + NADH + H+ (R00977, EC 1.3.1.1). Catalysed by dihydropyrimidine dehydrogenase (NAD+) subunit PreT: LDL70_01035; dihydropyrimidine dehydrogenase (NAD+) subunit PreA: preA (LDL70_01030).
(2) 5,6-Dihydrouracil <=> 3-Ureidopropionate. 5,6-Dihydrouracil + H2O <=> 3-Ureidopropionate (R02269, EC 3.5.2.2). Catalysed by dihydropyrimidinase: hydA (LDL70_01015).
(3) 3-Ureidopropionate => beta-Alanine. 3-Ureidopropionate + H2O <=> beta-Alanine + CO2 + Ammonia (R00905, EC 3.5.1.6). Catalysed by beta-ureidopropionase / N-carbamoyl-L-amino-acid hydrolase: LDL70_01020, LDL70_05740, LDL70_17570.
(4) New starting compound: Thymine <=> (R)-5,6-Dihydrothymine. (R)-5,6-Dihydrothymine + NAD+ <=> Thymine + NADH + H+ (R11026, EC 1.3.1.1). Catalysed by dihydropyrimidine dehydrogenase (NAD+) subunit PreT: LDL70_01035; dihydropyrimidine dehydrogenase (NAD+) subunit PreA: preA.
(5) (R)-5,6-Dihydrothymine <=> (R)-3-Ureidoisobutyrate. (R)-5,6-Dihydrothymine + H2O <=> (R)-3-Ureidoisobutyrate (R03055, EC 3.5.2.2). Catalysed by dihydropyrimidinase: hydA.
(6) (R)-3-Ureidoisobutyrate => (R)-3-Amino-2-methylpropanoate. (R)-3-Ureidoisobutyrate + H2O <=> (R)-3-Amino-2-methylpropanoate + CO2 + Ammonia (R04666, EC 3.5.1.6). Catalysed by beta-ureidopropionase / N-carbamoyl-L-amino-acid hydrolase: LDL70_01020, LDL70_05740, LDL70_17570.

Pyrimidine deoxyribonucleotide biosynthesis, UDP => dTTP (module M00938, complete in this genome):
(1) UDP => dUDP. dUDP + Thioredoxin disulfide + H2O <=> Thioredoxin + UDP (R02018, EC 1.17.4.1). Catalysed by ribonucleoside-diphosphate reductase alpha chain: nrdE (LDL70_05360); ribonucleoside-diphosphate reductase beta chain: nrdF (LDL70_05355).
(2) dUDP <=> dUTP. ATP + dUDP <=> ADP + dUTP (R02331, EC 2.7.4.6). Catalysed by nucleoside-diphosphate kinase: ndk (LDL70_04760).
(3) dUTP => dUMP. dUTP + H2O <=> dUMP + Diphosphate (R02100, EC 3.6.1.23). Catalysed by dUTP diphosphatase: dut (LDL70_12990).
(4) dUMP => dTMP. dUMP + 5,10-Methylenetetrahydrofolate <=> Dihydrofolate + dTMP (R02101, EC 2.1.1.45). Catalysed by thymidylate synthase: LDL70_09925.
(5) dTMP => dTDP. ATP + dTMP <=> ADP + dTDP (R02094, EC 2.7.4.9). Catalysed by dTMP kinase: tmk (LDL70_06835).
(6) dTDP <=> dTTP. ATP + dTDP <=> ADP + dTTP (R02093, EC 2.7.4.6). Catalysed by nucleoside-diphosphate kinase: ndk.

Pyrimidine ribonucleotide biosynthesis, UMP => UDP/UTP,CDP/CTP (module M00052, complete in this genome):
(1) UMP <=> UDP. ATP + UMP <=> ADP + UDP (R00158, EC 2.7.4.22). Catalysed by uridylate kinase: pyrH (LDL70_05950).
(2) UDP <=> UTP. ATP + UDP <=> ADP + UTP (R00156, EC 2.7.4.6). Catalysed by nucleoside-diphosphate kinase: ndk.
(3) UTP => CTP. ATP + UTP + Ammonia <=> ADP + Orthophosphate + CTP (R00571, EC 6.3.4.2). Catalysed by CTP synthase: LDL70_05840. Alternatively: ATP + UTP + L-Glutamine + H2O <=> ADP + Orthophosphate + CTP + L-Glutamate (R00573, EC 6.3.4.2). Catalysed by CTP synthase: LDL70_05840.
(4) CTP <=> CDP. ATP + CDP <=> ADP + CTP (R00570, EC 2.7.4.6). Catalysed by nucleoside-diphosphate kinase: ndk.

Deoxyribonucleotide biosynthesis, ADP/GDP/CDP/UDP => dATP/dGTP/dCTP/dUTP (module M00053, complete in this genome):
(1) ADP => dADP. dADP + Thioredoxin disulfide + H2O <=> Thioredoxin + ADP (R02017, EC 1.17.4.1). Catalysed by ribonucleoside-diphosphate reductase alpha chain: nrdE; ribonucleoside-diphosphate reductase beta chain: nrdF.
(2) dADP => dATP. ATP + dADP <=> ADP + dATP (R01137, EC 2.7.4.6). Catalysed by nucleoside-diphosphate kinase: ndk.
(3) New starting compound: GDP => dGDP. dGDP + Thioredoxin disulfide + H2O <=> GDP + Thioredoxin (R02019, EC 1.17.4.1). Catalysed by ribonucleoside-diphosphate reductase alpha chain: nrdE; ribonucleoside-diphosphate reductase beta chain: nrdF.
(4) dGDP => dGTP. ATP + dGDP <=> ADP + dGTP (R01857, EC 2.7.4.6). Catalysed by nucleoside-diphosphate kinase: ndk.
(5) New starting compound: CDP => dCDP. dCDP + Thioredoxin disulfide + H2O <=> Thioredoxin + CDP (R02024, EC 1.17.4.1). Catalysed by ribonucleoside-diphosphate reductase alpha chain: nrdE; ribonucleoside-diphosphate reductase beta chain: nrdF.
(6) dCDP <=> dCTP. ATP + dCDP <=> ADP + dCTP (R02326, EC 2.7.4.6). Catalysed by nucleoside-diphosphate kinase: ndk.
(7) New starting compound: UDP => dUDP. Reaction R02018 (nrdE, nrdF), as in step 1 of module M00938.
(8) dUDP <=> dUTP. Reaction R02331 (ndk), as in step 2 of module M00938.

De novo pyrimidine biosynthesis, glutamine (+ PRPP) => UMP (module M00051, partly present):
(1) L-Glutamine => Carbamoyl phosphate. 2 ATP + L-Glutamine + HCO3- + H2O <=> 2 ADP + Orthophosphate + L-Glutamate + Carbamoyl phosphate (R00575, EC 6.3.5.5). Catalysed by carbamoyl-phosphate synthase large subunit: carB (LDL70_10385); carbamoyl-phosphate synthase small subunit: carA (LDL70_10375).
(2) Carbamoyl phosphate => N-Carbamoyl-L-aspartate. Carbamoyl phosphate + L-Aspartate <=> Orthophosphate + N-Carbamoyl-L-aspartate (R01397, EC 2.1.3.2). Catalysed by aspartate carbamoyltransferase catalytic subunit: LDL70_06395.
(3) N-Carbamoyl-L-aspartate <=> (S)-Dihydroorotate. (S)-Dihydroorotate + H2O <=> N-Carbamoyl-L-aspartate (R01993, EC 3.5.2.3). Catalysed by dihydroorotase: LDL70_04505, LDL70_06390, LDL70_12695.
(4) (S)-Dihydroorotate <=> Orotate. (S)-Dihydroorotate + Quinone <=> Orotate + Hydroquinone (R01868, EC 1.3.5.2). Catalysed by dihydroorotate dehydrogenase: LDL70_02875.
(5) Orotate + 5-Phospho-alpha-D-ribose 1-diphosphate <=> Orotidine 5'-phosphate. Orotidine 5'-phosphate + Diphosphate <=> Orotate + 5-Phospho-alpha-D-ribose 1-diphosphate (R01870, EC 2.4.2.10). Catalysed by orotate phosphoribosyltransferase: pyrE (LDL70_04385).
(6) Orotidine 5'-phosphate => UMP. Orotidine 5'-phosphate <=> UMP + CO2 (R00965, EC 4.1.1.23). Catalysed by orotidine-5'-phosphate decarboxylase: pyrF (LDL70_15390).

Further reactions:
Uracil => (Z)-3-Ureidoacrylate peracid. Uracil + Reduced FMN + Oxygen <=> (Z)-3-Ureidoacrylate peracid + FMN (R09936, EC 1.14.99.46). Catalysed by flavin reductase: LDL70_02445.
Uracil => UMP. UMP + Diphosphate <=> Uracil + 5-Phospho-alpha-D-ribose 1-diphosphate (R00966, EC 2.4.2.9). Catalysed by uracil phosphoribosyltransferase: upp (LDL70_12145).
UMP => Uridine. UMP + H2O <=> Uridine + Orthophosphate (R00963, EC 3.1.3.5). Catalysed by 5'/3'-nucleotidase: LDL70_10955; 5'-nucleotidase / UDP-sugar diphosphatase: LDL70_11425.
Uridine => UMP. ATP + Uridine <=> ADP + UMP (R00964, EC 2.7.1.48). Catalysed by uridine kinase: LDL70_06445.
Uracil <=> Pseudouridine 5'-phosphate. Uracil + D-Ribose 5-phosphate <=> Pseudouridine 5'-phosphate + H2O (R01055, EC 4.2.1.70). Catalysed by pseudouridylate synthase: LDL70_01000.
Uridine => UMP. UTP + Uridine <=> UDP + UMP (R00967). Catalysed by uridine kinase: LDL70_06445.
Uridine => UMP. GTP + Uridine <=> GDP + UMP (R00968, EC 2.7.1.48). Catalysed by uridine kinase: LDL70_06445.
Uridine => UMP. ITP + Uridine <=> IDP + UMP (R00970). Catalysed by uridine kinase: LDL70_06445.
Uridine => UMP. dGTP + Uridine <=> dGDP + UMP (R01880). Catalysed by uridine kinase: LDL70_06445.
Uridine => UMP. dTTP + Uridine <=> dTDP + UMP (R02097). Catalysed by uridine kinase: LDL70_06445.
Uridine => UMP. dCTP + Uridine <=> dCDP + UMP (R02327). Catalysed by uridine kinase: LDL70_06445.
Uridine => UMP. dUTP + Uridine <=> dUDP + UMP (R02332). Catalysed by uridine kinase: LDL70_06445.
dUMP => dUDP. ATP + dUMP <=> ADP + dUDP (R02098, EC 2.7.4.9). Catalysed by dTMP kinase: tmk.
dUMP => Deoxyuridine. dUMP + H2O <=> Deoxyuridine + Orthophosphate (R02102, EC 3.1.3.5, 3.1.3.89). Catalysed by 5'/3'-nucleotidase: LDL70_10955; 5'-nucleotidase: LDL70_04495; 5'-nucleotidase / UDP-sugar diphosphatase: LDL70_11425.
Deoxyuridine <=> Uracil. Deoxyuridine + Orthophosphate <=> Uracil + 2-Deoxy-D-ribose 1-phosphate (R02484, EC 2.4.2.4). Catalysed by thymidine phosphorylase: deoA (LDL70_12150).
dTMP => Thymidine. dTMP + H2O <=> Thymidine + Orthophosphate (R01569, EC 3.1.3.5, 3.1.3.89). Catalysed by 5'/3'-nucleotidase: LDL70_10955; 5'-nucleotidase: LDL70_04495; 5'-nucleotidase / UDP-sugar diphosphatase: LDL70_11425.
Thymidine <=> Thymine + 2-Deoxy-D-ribose 1-phosphate. Thymidine + Orthophosphate <=> Thymine + 2-Deoxy-D-ribose 1-phosphate (R01570, EC 2.4.2.4). Catalysed by thymidine phosphorylase: deoA.
dTTP => dTMP. dTTP + H2O <=> dTMP + Diphosphate (R11323, EC 3.6.1.9, 3.6.1.-). Catalysed by nucleoside triphosphate diphosphatase: mazG (LDL70_07085); nucleoside triphosphate pyrophosphatase: LDL70_15080, LDL70_17065.
UTP => UMP. UTP + H2O <=> UMP + Diphosphate (R00662, EC 3.6.1.9, 3.6.1.-). Catalysed by nucleoside triphosphate diphosphatase: mazG; nucleoside triphosphate pyrophosphatase: LDL70_15080, LDL70_17065.
CTP => CMP. CTP + H2O <=> CMP + Diphosphate (R00515, EC 3.6.1.9, 3.6.1.-). Catalysed by nucleoside triphosphate diphosphatase: mazG; nucleoside triphosphate pyrophosphatase: LDL70_15080, LDL70_17065.
Cytidine => CMP. ATP + Cytidine <=> ADP + CMP (R00513, EC 2.7.1.48). Catalysed by uridine kinase: LDL70_06445.
CMP => Cytidine. CMP + H2O <=> Cytidine + Orthophosphate (R00511, EC 3.1.3.5). Catalysed by 5'/3'-nucleotidase: LDL70_10955; 5'-nucleotidase / UDP-sugar diphosphatase: LDL70_11425.
Cytidine => CMP. UTP + Cytidine <=> UDP + CMP (R00516). Catalysed by uridine kinase: LDL70_06445.
CMP <=> CDP. ATP + CMP <=> ADP + CDP (R00512, EC 2.7.4.25). Catalysed by CMP/dCMP kinase: cmk (LDL70_00145).
dCMP => Deoxycytidine. dCMP + H2O <=> Deoxycytidine + Orthophosphate (R01664, EC 3.1.3.5, 3.1.3.89). Catalysed by 5'/3'-nucleotidase: LDL70_10955; 5'-nucleotidase: LDL70_04495; 5'-nucleotidase / UDP-sugar diphosphatase: LDL70_11425.
dCMP <=> dCDP. ATP + dCMP <=> ADP + dCDP (R01665, EC 2.7.4.25). Catalysed by CMP/dCMP kinase: cmk.
2'-Deoxy-5-hydroxymethylcytidine-5'-diphosphate => 2'-Deoxy-5-hydroxymethylcytidine-5'-triphosphate. 2'-Deoxy-5-hydroxymethylcytidine-5'-diphosphate + ATP <=> 2'-Deoxy-5-hydroxymethylcytidine-5'-triphosphate + ADP (R00139, EC 2.7.4.6). Catalysed by nucleoside-diphosphate kinase: ndk.
Deoxycytidine => Deoxyuridine. Deoxycytidine + H2O <=> Deoxyuridine + Ammonia (R02485, EC 3.5.4.5). Catalysed by cytidine deaminase: LDL70_12160.
dCTP => dUTP. dCTP + H2O <=> dUTP + Ammonia (R02325, EC 3.5.4.13). Catalysed by dCTP deaminase: LDL70_02755.
Cytidine => CMP. GTP + Cytidine <=> GDP + CMP (R00517, EC 2.7.1.48). Catalysed by uridine kinase: LDL70_06445.
Cytidine => CMP. dATP + Cytidine <=> dADP + CMP (R01548). Catalysed by uridine kinase: LDL70_06445.
Cytidine => Uridine. Cytidine + H2O <=> Uridine + Ammonia (R01878, EC 3.5.4.5). Catalysed by cytidine deaminase: LDL70_12160.
Cytidine => CMP. dGTP + Cytidine <=> dGDP + CMP (R02091). Catalysed by uridine kinase: LDL70_06445.
Cytidine => CMP. dCTP + Cytidine <=> dCDP + CMP (R02371). Catalysed by uridine kinase: LDL70_06445.
Cytidine => CMP. dUTP + Cytidine <=> dUDP + CMP (R02372). Catalysed by uridine kinase: LDL70_06445.
2',3'-Cyclic UMP => 3'-UMP. 2',3'-Cyclic UMP + H2O <=> 3'-UMP (R03538, EC 3.1.4.16). Catalysed by 2',3'-cyclic-nucleotide 2'-phosphodiesterase: LDL70_13275.
3'-UMP => Uridine. 3'-UMP + H2O <=> Uridine + Orthophosphate (R01877, EC 3.1.3.6). Catalysed by 5'/3'-nucleotidase: LDL70_10955.
2',3'-Cyclic CMP => 3'-CMP. 2',3'-Cyclic CMP + H2O <=> 3'-CMP (R03929, EC 3.1.4.16). Catalysed by 2',3'-cyclic-nucleotide 2'-phosphodiesterase: LDL70_13275.
3'-CMP => Cytidine. 3'-CMP + H2O <=> Cytidine + Orthophosphate (R02370, EC 3.1.3.6). Catalysed by 5'/3'-nucleotidase: LDL70_10955.

Modules complete in this genome:
Pyrimidine degradation, uracil => beta-alanine, thymine => 3-aminoisobutanoate (M00046)
Pyrimidine ribonucleotide biosynthesis, UMP => UDP/UTP,CDP/CTP (M00052)
Deoxyribonucleotide biosynthesis, ADP/GDP/CDP/UDP => dATP/dGTP/dCTP/dUTP (M00053)
Pyrimidine deoxyribonucleotide biosynthesis, UDP => dTTP (M00938)
